L-lysine biosynthesis via DAP pathway in Tianweitania sediminis

Class: Amino-acid biosynthesis. Proteins placed by automatic annotation (unreviewed entries).

Sub-pathway: (S)-tetrahydrodipicolinate from L-aspartate
Step 1 of 4: aspartate kinase (EC 2.7.2.4). Genes: J5Y06_04570 (A0A8J7RIP6)
  L-aspartate + ATP = 4-phospho-L-aspartate + ADP [RHEA:23776]
Step 2 of 4: aspartate-semialdehyde dehydrogenase (EC 1.2.1.11). Genes: asd (J5Y06_04020, A0A8J7UHH5)
  L-aspartate 4-semialdehyde + phosphate + NADP(+) = 4-phospho-L-aspartate + NADPH + H(+) [RHEA:24284]
Step 3 of 4: 4-hydroxy-tetrahydrodipicolinate synthase (EC 4.3.3.7). Genes: dapA (J5Y06_09805, A0A8J7R1I8)
  L-aspartate 4-semialdehyde + pyruvate = (2S,4S)-4-hydroxy-2,3,4,5-tetrahydrodipicolinate + H2O + H(+) [RHEA:34171]
Step 4 of 4: 4-hydroxy-tetrahydrodipicolinate reductase (EC 1.17.1.8). Genes: dapB (J5Y06_00950, A0A8J7QZB0)
  (S)-2,3,4,5-tetrahydrodipicolinate + NADP(+) + H2O = (2S,4S)-4-hydroxy-2,3,4,5-tetrahydrodipicolinate + NADPH + H(+) [RHEA:35331]
  (S)-2,3,4,5-tetrahydrodipicolinate + NAD(+) + H2O = (2S,4S)-4-hydroxy-2,3,4,5-tetrahydrodipicolinate + NADH + H(+) [RHEA:35323]

Sub-pathway: LL-2,6-diaminopimelate from (S)-tetrahydrodipicolinate (succinylase route)
Step 1 of 3: 2,3,4,5-tetrahydropyridine-2,6-dicarboxylate N-succinyltransferase (EC 2.3.1.117). Genes: dapD (J5Y06_07500, A0A8J7RMI9)
  (S)-2,3,4,5-tetrahydrodipicolinate + succinyl-CoA + H2O = (S)-2-succinylamino-6-oxoheptanedioate + CoA [RHEA:17325]
Step 3 of 3: succinyl-diaminopimelate desuccinylase (EC 3.5.1.18). Genes: dapE (J5Y06_07490, A0A8J7UKM1)
  N-succinyl-(2S,6S)-2,6-diaminopimelate + H2O = (2S,6S)-2,6-diaminopimelate + succinate [RHEA:22608]

Sub-pathway: DL-2,6-diaminopimelate from LL-2,6-diaminopimelate
Step 1 of 1: diaminopimelate epimerase (EC 5.1.1.7). Genes: dapF (J5Y06_03955, A0A8J7QXS8)
  (2S,6S)-2,6-diaminopimelate = meso-2,6-diaminopimelate [RHEA:15393]

Sub-pathway: L-lysine from DL-2,6-diaminopimelate
Step 1 of 1: diaminopimelate decarboxylase (EC 4.1.1.20). Genes: lysA (J5Y06_04445, A0A8J7R5A6)
  meso-2,6-diaminopimelate + H(+) = L-lysine + CO2 [RHEA:15101]
